Organism: Helianthus annuus
Source: MapMan bin assignment (PLAZA 5.0)

Genes assigned to this bin (41):
HanXRQChr04g0109041, HanXRQChr04g0112141, HanXRQChr04g0112191, HanXRQChr04g0112201, HanXRQChr04g0122181, HanXRQChr05g0149701, HanXRQChr05g0153871, HanXRQChr05g0158111, HanXRQChr06g0169341, HanXRQChr07g0198131, HanXRQChr07g0199401, HanXRQChr08g0209331, HanXRQChr08g0230441, HanXRQChr08g0235581, HanXRQChr09g0256441, HanXRQChr09g0269811, HanXRQChr09g0270421, HanXRQChr10g0283781, HanXRQChr10g0294511, HanXRQChr10g0304701, HanXRQChr11g0338671, HanXRQChr12g0365351, HanXRQChr12g0365361, HanXRQChr12g0373501, HanXRQChr13g0396671,
HanXRQChr14g0454301, HanXRQChr15g0472431, HanXRQChr15g0472911, HanXRQChr15g0477281, HanXRQChr15g0482041, HanXRQChr15g0486311, HanXRQChr15g0489241, HanXRQChr15g0489921, HanXRQChr16g0501831, HanXRQChr16g0502471, HanXRQChr16g0502851, HanXRQChr16g0522201, HanXRQChr16g0525741, HanXRQChr16g0528881, HanXRQChr17g0541411, HanXRQChr17g0546041

MapMan bin: RNA biosynthesis > transcriptional regulation > transcription factor (TCP)
Identifier: 15.5.19
Parent bin: RNA biosynthesis > transcriptional regulation
